Organism: Pistacia vera

Inferred computationally, by protein orthology, from the curated rice pathway; names of forms and residue numbers follow that pathway's proteins.

Steps in order:

Reaction 1: L-Glu converts to NAcGlu
Equation: L-Glu + Ac-CoA → NAcGlu + CoA-SH
Location: plastid stroma
Enzyme or catalyst: LOC116131427, L-glutamate N-acetyltransferase activity, acting on acetyl-CoA as donor (EC 2.3.1.1)
Where:
  L-Glu = L-glutamate(1-)
  Ac-CoA = acetyl-CoA(4-)
  NAcGlu = N-acetyl-L-glutamic acid
  CoA-SH = coenzyme A(4-)
Next: step 2

Reaction 2: Conversion of NAcGlu to N-acetylglutamyl phosphate
Equation: NAcGlu + ATP → N-acetylglutamyl-phosphate + ADP
Location: plastid stroma
Enzyme or catalyst: LOC116138884, acetylglutamate kinase activity (EC 2.7.2.8)
Where:
  N-acetylglutamyl-phosphate = N-acetyl-L-gamma-glutamyl phosphate
Next: step 3

Reaction 3: Conversion of N-acetylglutamyl phosphate to N-acetyl-L-glutamate-5-semialdehyde
Equation: N-acetylglutamyl-phosphate + NADPH → N-acetyl-L-glutamate 5-semialdehyde + NADP+ + Pi
Location: plastid stroma
Enzyme or catalyst: LOC116107294, N-acetyl-gamma-glutamyl-phosphate reductase (NADP+) activity (EC 1.2.1.38)
Where:
  N-acetyl-L-glutamate 5-semialdehyde = 2-acetamido-5-oxopentanoic acid
Next: step 4

Reaction 4: Conversion of L-Glu to N-acetyl-L-ornithine
Equation: L-Glu + N-acetyl-L-glutamate 5-semialdehyde → N-acetyl-L-ornithine + 2OG
Location: plastid stroma
Enzyme or catalyst: Homologues of acetylornithine transaminase, aspartate-semialdehyde dehydrogenase (NADP+) activity (EC 1.2.1.11)
Where:
  N-acetyl-L-ornithine = N(2)-acetyl-L-ornithine
  2OG = 2-oxoglutarate(2-)
  Homologues of acetylornithine transaminase = any of LOC116133519, LOC116146648
Next: step 5
Leads on, in another pathway, to: Synthesis of L-Ornithine catalyzed by acetyltransferase

Reaction 5: Synthesis of L-Ornithine catalyzed by deacetylase
Equation: N-acetyl-L-ornithine + H2O → L-Orn + CH3COO-
Location: plastid stroma
Enzyme or catalyst: LOC116142373, acetylornithine deacetylase activity (EC 3.5.1.16)
Where:
  L-Orn = L-ornithinium(1+)
  CH3COO- = acetic acid
Leads on, in another pathway, to: ornithine carbamoyltransferase; Conversion of L-Ornithine to L-citrulline; ornithine carbamoyltransferase (L-ornithine to L-citrulline)

Genes (6): LOC116107294, LOC116131427, LOC116133519, LOC116138884, LOC116142373, LOC116146648

Name of the pathway: Ornithine biosynthesis
Plant Reactome R-PVE-1119539; GO: L-ornithine biosynthetic process (GO:0006592)

Part of: Amino acid biosynthesis